Pyridoxal 5'-phosphate salvage in Colletotrichum shisoi

Class: Cofactor metabolism. Proteins placed by automatic annotation (unreviewed entries).

Other members. Genes: CSHISOI_02333 (A0A5Q4C1E3)
